A KEGG organism pathway
Organism: Pyramidobacter sp. YE332 (Prokaryotes > Bacteria > Synergistota > Pyramidobacter)
Derived from the reference map by orthology, which does not show that the pathway is active here.

Reaction sequence 1 (genes listed for only part of it):
1. 5-Phospho-alpha-D-ribose 1-diphosphate + L-Glutamine => 5-Phosphoribosylamine. 5-Phosphoribosylamine + Diphosphate + L-Glutamate <=> L-Glutamine + 5-Phospho-alpha-D-ribose 1-diphosphate + H2O (R01072, EC 2.4.2.14). Catalysed by amidophosphoribosyltransferase: RAH42_01085.
2. 5-Phosphoribosylamine => 5'-Phosphoribosylglycinamide. ATP + 5-Phosphoribosylamine + Glycine <=> ADP + Orthophosphate + 5'-Phosphoribosylglycinamide (R04144, EC 6.3.4.13). Catalysed by phosphoribosylamine---glycine ligase: purD (RAH42_08615).
3. 5'-Phosphoribosylglycinamide => 5'-Phosphoribosyl-N-formylglycinamide. 10-Formyltetrahydrofolate + 5'-Phosphoribosylglycinamide <=> Tetrahydrofolate + 5'-Phosphoribosyl-N-formylglycinamide (R04325, EC 2.1.2.2). Catalysed by phosphoribosylglycinamide formyltransferase 1: purN (RAH42_08605).
4. 5'-Phosphoribosyl-N-formylglycinamide => 2-(Formamido)-N1-(5'-phosphoribosyl)acetamidine. ATP + 5'-Phosphoribosyl-N-formylglycinamide + L-Glutamine + H2O <=> ADP + Orthophosphate + 2-(Formamido)-N1-(5'-phosphoribosyl)acetamidine + L-Glutamate (R04463, EC 6.3.5.3). Catalysed by phosphoribosylformylglycinamidine synthase subunit PurS: purS (RAH42_08585); phosphoribosylformylglycinamidine synthase subunit PurQ / glutaminase: purQ (RAH42_08590); phosphoribosylformylglycinamidine synthase subunit PurL: purL (RAH42_08595).
5. 2-(Formamido)-N1-(5'-phosphoribosyl)acetamidine => Aminoimidazole ribotide. ATP + 2-(Formamido)-N1-(5'-phosphoribosyl)acetamidine <=> ADP + Orthophosphate + Aminoimidazole ribotide (R04208, EC 6.3.3.1). Catalysed by phosphoribosylformylglycinamidine cyclo-ligase: purM (RAH42_08600).
6. Aminoimidazole ribotide => 5-Carboxyamino-1-(5-phospho-D-ribosyl)imidazole. Reaction R07404. No gene is listed for this step.
7. 5-Carboxyamino-1-(5-phospho-D-ribosyl)imidazole <=> 1-(5-Phospho-D-ribosyl)-5-amino-4-imidazolecarboxylate (R07405, EC 5.4.99.18). Catalysed by 5-(carboxyamino)imidazole ribonucleotide mutase: purE (RAH42_08620).
8. 1-(5-Phospho-D-ribosyl)-5-amino-4-imidazolecarboxylate <=> 1-(5'-Phosphoribosyl)-5-amino-4-(N-succinocarboxamide)-imidazole. ATP + 1-(5-Phospho-D-ribosyl)-5-amino-4-imidazolecarboxylate + L-Aspartate <=> ADP + Orthophosphate + 1-(5'-Phosphoribosyl)-5-amino-4-(N-succinocarboxamide)-imidazole (R04591, EC 6.3.2.6). Catalysed by phosphoribosylaminoimidazole-succinocarboxamide synthase: RAH42_01500.
9. 1-(5'-Phosphoribosyl)-5-amino-4-(N-succinocarboxamide)-imidazole <=> 1-(5'-Phosphoribosyl)-5-amino-4-imidazolecarboxamide. 1-(5'-Phosphoribosyl)-5-amino-4-(N-succinocarboxamide)-imidazole <=> Fumarate + 1-(5'-Phosphoribosyl)-5-amino-4-imidazolecarboxamide (R04559, EC 4.3.2.2). Catalysed by adenylosuccinate lyase: purB (RAH42_06055).
10. 1-(5'-Phosphoribosyl)-5-amino-4-imidazolecarboxamide => 1-(5'-Phosphoribosyl)-5-formamido-4-imidazolecarboxamide. 10-Formyltetrahydrofolate + 1-(5'-Phosphoribosyl)-5-amino-4-imidazolecarboxamide <=> Tetrahydrofolate + 1-(5'-Phosphoribosyl)-5-formamido-4-imidazolecarboxamide (R04560, EC 2.1.2.3). Catalysed by phosphoribosylaminoimidazolecarboxamide formyltransferase / IMP cyclohydrolase: purH (RAH42_08610).
11. 1-(5'-Phosphoribosyl)-5-formamido-4-imidazolecarboxamide <=> IMP. IMP + H2O <=> 1-(5'-Phosphoribosyl)-5-formamido-4-imidazolecarboxamide (R01127, EC 3.5.4.10). Catalysed by phosphoribosylaminoimidazolecarboxamide formyltransferase / IMP cyclohydrolase: purH.

Reaction sequence 2 (genes listed for only part of it):
1. IMP => Xanthosine 5'-phosphate. IMP + NAD+ + H2O <=> Xanthosine 5'-phosphate + NADH + H+ (R01130, EC 1.1.1.205). Catalysed by IMP dehydrogenase: RAH42_11535.
2. Xanthosine 5'-phosphate => GMP. ATP + Xanthosine 5'-phosphate + Ammonia <=> AMP + Diphosphate + GMP (R01230, EC 6.3.5.2). Catalysed by GMP synthase (glutamine-hydrolysing): guaA (RAH42_11385). Alternatively: ATP + Xanthosine 5'-phosphate + L-Glutamine + H2O <=> AMP + Diphosphate + GMP + L-Glutamate (R01231, EC 6.3.5.2). Catalysed by GMP synthase (glutamine-hydrolysing): guaA.
3. GMP <=> GDP. ATP + GMP <=> ADP + GDP (R00332, EC 2.7.4.8). Catalysed by guanylate kinase: gmk (RAH42_06000).
4. GDP <=> GTP. Reaction R00330. No gene is listed for this step.

Reaction sequence 3 (genes listed for only part of it):
1. AMP => IMP. Reaction R00181. No gene is listed for this step.
2. IMP => Inosine. IMP + H2O <=> Inosine + Orthophosphate (R01126, EC 3.1.3.5). Catalysed by 5'-nucleotidase / UDP-sugar diphosphatase: RAH42_07360.
3. From the substrate of step 1: AMP => Adenosine. AMP + H2O <=> Adenosine + Orthophosphate (R00183, EC 3.1.3.5). Catalysed by 5'-nucleotidase / UDP-sugar diphosphatase: RAH42_07360.
4. Adenosine => Inosine. Adenosine + H2O <=> Inosine + Ammonia (R01560, EC 3.5.4.4). Catalysed by purine-nucleoside/S-methyl-5'-thioadenosine phosphorylase / adenosine deaminase: RAH42_06650.
5. Inosine <=> Hypoxanthine. Inosine + Orthophosphate <=> Hypoxanthine + alpha-D-Ribose 1-phosphate (R01863, EC 2.4.2.1). Catalysed by purine-nucleoside phosphorylase: RAH42_06935; purine-nucleoside/S-methyl-5'-thioadenosine phosphorylase / adenosine deaminase: RAH42_06650.
6. Hypoxanthine => Xanthine. Reaction R01768 or R01769. No gene is listed for this step.
7. Xanthine => Urate. Reaction R02103 or R02107. No gene is listed for this step.

Reaction sequence 4 (genes listed for only part of it):
1. IMP => N6-(1,2-Dicarboxyethyl)-AMP. GTP + IMP + L-Aspartate <=> GDP + Orthophosphate + N6-(1,2-Dicarboxyethyl)-AMP (R01135, EC 6.3.4.4). Catalysed by adenylosuccinate synthase: RAH42_08625.
2. N6-(1,2-Dicarboxyethyl)-AMP => AMP. N6-(1,2-Dicarboxyethyl)-AMP <=> Fumarate + AMP (R01083, EC 4.3.2.2). Catalysed by adenylosuccinate lyase: purB.
3. AMP <=> ADP. ATP + AMP <=> 2 ADP (R00127, EC 2.7.4.3). Catalysed by adenylate kinase: RAH42_04150.
4. ADP <=> ATP. Reaction R00331. No gene is listed for this step.

Reaction sequence 5 (genes listed for only part of it):
1. GMP => Guanosine. GMP + H2O <=> Guanosine + Orthophosphate (R01227, EC 3.1.3.5). Catalysed by 5'-nucleotidase / UDP-sugar diphosphatase: RAH42_07360.
2. Guanosine <=> Guanine. Guanosine + Orthophosphate <=> Guanine + alpha-D-Ribose 1-phosphate (R02147, EC 2.4.2.1). Catalysed by purine-nucleoside phosphorylase: RAH42_06935; purine-nucleoside/S-methyl-5'-thioadenosine phosphorylase / adenosine deaminase: RAH42_06650.
3. Guanine => Xanthine. Reaction R01676. No gene is listed for this step.
4. Xanthine => Urate. Reaction R02103 or R02107. No gene is listed for this step.

Further reactions:
(S)-Allantoin <=> Allantoate. (S)-Allantoin + H2O <=> Allantoate (R02425, EC 3.5.2.5). Catalysed by allantoinase: RAH42_01880.
1-(5'-Phosphoribosyl)-5-amino-4-imidazolecarboxamide <=> 5-Amino-4-imidazolecarboxyamide. 1-(5'-Phosphoribosyl)-5-amino-4-imidazolecarboxamide + Diphosphate <=> 5-Amino-4-imidazolecarboxyamide + 5-Phospho-alpha-D-ribose 1-diphosphate (R04378, EC 2.4.2.7). Catalysed by adenine phosphoribosyltransferase: RAH42_08880.
Adenine => Hypoxanthine. Adenine + H2O <=> Hypoxanthine + Ammonia (R01244, EC 3.5.4.2). Catalysed by adenine deaminase: ade (RAH42_07555).
Hypoxanthine => IMP. IMP + Diphosphate <=> Hypoxanthine + 5-Phospho-alpha-D-ribose 1-diphosphate (R01132, EC 2.4.2.8). Catalysed by hypoxanthine phosphoribosyltransferase: hpt (RAH42_08145).
Adenine <=> Deoxyadenosine. Deoxyadenosine + Orthophosphate <=> Adenine + 2-Deoxy-D-ribose 1-phosphate (R02557, EC 2.4.2.1). Catalysed by purine-nucleoside phosphorylase: RAH42_06935.
dAMP <=> dADP. ATP + dAMP <=> ADP + dADP (R01547, EC 2.7.4.3). Catalysed by adenylate kinase: RAH42_04150.
dAMP <=> Deoxyadenosine. dAMP + H2O <=> Deoxyadenosine + Orthophosphate (R02088, EC 3.1.3.5). Catalysed by 5'-nucleotidase / UDP-sugar diphosphatase: RAH42_07360.
Deoxyinosine <=> Hypoxanthine. Deoxyinosine + Orthophosphate <=> Hypoxanthine + 2-Deoxy-D-ribose 1-phosphate (R02748, EC 2.4.2.1). Catalysed by purine-nucleoside phosphorylase: RAH42_06935.
AMP <=> Adenine. AMP + Diphosphate <=> Adenine + 5-Phospho-alpha-D-ribose 1-diphosphate (R00190, EC 2.4.2.7). Catalysed by adenine phosphoribosyltransferase: RAH42_08880.
Adenosine <=> Adenine. Adenosine + Orthophosphate <=> Adenine + alpha-D-Ribose 1-phosphate (R01561, EC 2.4.2.1). Catalysed by purine-nucleoside phosphorylase: RAH42_06935; purine-nucleoside/S-methyl-5'-thioadenosine phosphorylase / adenosine deaminase: RAH42_06650.
Xanthine => Xanthosine 5'-phosphate. Xanthosine 5'-phosphate + Diphosphate <=> Xanthine + 5-Phospho-alpha-D-ribose 1-diphosphate (R02142, EC 2.4.2.8). Catalysed by hypoxanthine phosphoribosyltransferase: hpt.
Xanthosine 5'-phosphate => Xanthosine. Xanthosine 5'-phosphate + H2O <=> Xanthosine + Orthophosphate (R02719, EC 3.1.3.5). Catalysed by 5'-nucleotidase / UDP-sugar diphosphatase: RAH42_07360.
Xanthosine <=> Xanthine. Xanthosine + Orthophosphate <=> Xanthine + alpha-D-Ribose 1-phosphate (R02297, EC 2.4.2.1). Catalysed by purine-nucleoside phosphorylase: RAH42_06935.
(S)-Allantoin <=> (R)(-)-Allantoin (R03925, EC 5.1.99.3). Catalysed by allantoin racemase: RAH42_01885, RAH42_04345.
Allantoate => (S)-Ureidoglycine. Allantoate + H2O <=> (S)-Ureidoglycine + Ammonia + CO2 (R02423, EC 3.5.3.9). Catalysed by allantoate deiminase: RAH42_01905.
Carbamoyl phosphate => HCO3- + Ammonia. ATP + Ammonia + HCO3- <=> ADP + Carbamoyl phosphate + H2O (R00150, EC 2.7.2.2). Catalysed by carbamate kinase: arcC (RAH42_00625).
ADP => P1,P4-Bis(5'-adenosyl)tetraphosphate. ADP + ATP <=> Orthophosphate + P1,P4-Bis(5'-adenosyl)tetraphosphate (R00126, EC 2.7.7.53). Catalysed by ATP adenylyltransferase: RAH42_00795.
ADP => dADP. dADP + Thioredoxin disulfide + H2O <=> Thioredoxin + ADP (R02017, EC 1.17.4.1). Catalysed by ribonucleoside-diphosphate reductase alpha chain: RAH42_07705.
ATP => AMP. ATP + H2O <=> AMP + Diphosphate (R00087, EC 3.6.1.9). Catalysed by nucleoside triphosphate diphosphatase: mazG (RAH42_07660).
ATP => dATP. ATP + Formate <=> dATP + CO2 + H2O (R11634, EC 1.1.98.6). Catalysed by ribonucleoside-triphosphate reductase (formate): RAH42_01760.
Guanine => GMP. GMP + Diphosphate <=> Guanine + 5-Phospho-alpha-D-ribose 1-diphosphate (R01229, EC 2.4.2.8). Catalysed by hypoxanthine phosphoribosyltransferase: hpt.
GDP => dGDP. dGDP + Thioredoxin disulfide + H2O <=> GDP + Thioredoxin (R02019, EC 1.17.4.1). Catalysed by ribonucleoside-diphosphate reductase alpha chain: RAH42_07705.
dGTP => dGMP. dGTP + H2O <=> dGMP + Diphosphate (R01855, EC 3.6.1.-). Catalysed by XTP/dITP diphosphohydrolase: rdgB (RAH42_07850).
dGMP <=> Deoxyguanosine. dGMP + H2O <=> Deoxyguanosine + Orthophosphate (R01968, EC 3.1.3.5). Catalysed by 5'-nucleotidase / UDP-sugar diphosphatase: RAH42_07360.
dGMP <=> dGDP. ATP + dGMP <=> ADP + dGDP (R02090, EC 2.7.4.8). Catalysed by guanylate kinase: gmk.
N6-Succino-2-amino-2'-deoxyadenylate => dZMP. N6-Succino-2-amino-2'-deoxyadenylate <=> dZMP + Fumarate (R12851, EC 4.3.2.2). Catalysed by adenylosuccinate lyase: purB.
dZMP => dZDP. dZMP + ATP <=> dZDP + ADP (R12852, EC 2.7.4.8). Catalysed by guanylate kinase: gmk.
Deoxyguanosine <=> Guanine. Deoxyguanosine + Orthophosphate <=> Guanine + 2-Deoxy-D-ribose 1-phosphate (R01969, EC 2.4.2.1). Catalysed by purine-nucleoside phosphorylase: RAH42_06935.
GTP => GMP. GTP + H2O <=> GMP + Diphosphate (R00426, EC 3.6.1.9). Catalysed by nucleoside triphosphate diphosphatase: mazG.
GTP => Guanosine 3'-diphosphate 5'-triphosphate. ATP + GTP <=> AMP + Guanosine 3'-diphosphate 5'-triphosphate (R00429, EC 2.7.6.5). Catalysed by GTP diphosphokinase / guanosine-3',5'-bis(diphosphate) 3'-diphosphatase: RAH42_11235.
Guanosine 3'-diphosphate 5'-triphosphate <=> Guanosine 3',5'-bis(diphosphate). Guanosine 3'-diphosphate 5'-triphosphate + H2O <=> Guanosine 3',5'-bis(diphosphate) + Orthophosphate (R03409, EC 3.6.1.11, 3.6.1.40). Catalysed by exopolyphosphatase / guanosine-5'-triphosphate,3'-diphosphate pyrophosphatase: RAH42_08735.
Guanosine 3',5'-bis(diphosphate) <=> GDP. Guanosine 3',5'-bis(diphosphate) + H2O <=> GDP + Diphosphate (R00336, EC 3.1.7.2). Catalysed by GTP diphosphokinase / guanosine-3',5'-bis(diphosphate) 3'-diphosphatase: RAH42_11235.
GTP => dGTP. GTP + Formate <=> dGTP + CO2 + H2O (R11633, EC 1.1.98.6). Catalysed by ribonucleoside-triphosphate reductase (formate): RAH42_01760.
ITP => IMP. ITP + H2O <=> IMP + Diphosphate (R00720, EC 3.6.1.66). Catalysed by XTP/dITP diphosphohydrolase: rdgB; nucleoside triphosphate diphosphatase: mazG.
ADP-ribose => D-Ribose 5-phosphate. ADP-ribose + H2O <=> AMP + D-Ribose 5-phosphate (R01054, EC 3.6.1.13, 3.6.1.-). Catalysed by ADP-ribose diphosphatase: RAH42_06945.
alpha-D-Ribose 1-phosphate <=> D-Ribose 5-phosphate (R01057, EC 5.4.2.2). Catalysed by phosphoglucomutase: RAH42_05115; phosphomannomutase / phosphoglucomutase: RAH42_08260.
XTP => Xanthosine 5'-phosphate. XTP + H2O <=> Xanthosine 5'-phosphate + Diphosphate (R02720, EC 3.6.1.66). Catalysed by XTP/dITP diphosphohydrolase: rdgB.
dITP => 2'-Deoxyinosine 5'-phosphate. dITP + H2O <=> 2'-Deoxyinosine 5'-phosphate + Diphosphate (R03531, EC 3.6.1.66). Catalysed by XTP/dITP diphosphohydrolase: rdgB.
2',3'-Cyclic AMP => 3'-AMP. 2',3'-Cyclic AMP + H2O <=> 3'-AMP (R03537, EC 3.1.4.16). Catalysed by 2',3'-cyclic-nucleotide 2'-phosphodiesterase: RAH42_10930.
2',3'-Cyclic GMP => Guanosine 3'-phosphate. 2',3'-Cyclic GMP + H2O <=> Guanosine 3'-phosphate (R05135, EC 3.1.4.16). Catalysed by 2',3'-cyclic-nucleotide 2'-phosphodiesterase: RAH42_10930.
Adenylyl sulfate => P1,P4-Bis(5'-adenosyl)tetraphosphate. Adenylyl sulfate + ATP <=> Sulfate + P1,P4-Bis(5'-adenosyl)tetraphosphate (R01618, EC 2.7.7.53). Catalysed by ATP adenylyltransferase: RAH42_00795.

The pathway described above: Purine metabolism - Pyramidobacter sp. YE332
KEGG pathway pyy00230
Class: Metabolism > Nucleotide metabolism
